MapMan bin: Solute transport > carrier-mediated transport > MFS superfamily > SP family > polyol/monosaccharide transporter (PLT)
Species: Davidia involucrata
Database: MapMan bin assignment (PLAZA 5.0)
Identifier: 24.2.2.1.7
Parent bin: Solute transport > carrier-mediated transport > MFS superfamily > SP family

Genes assigned to this bin (7):
- Dinv07529
- Dinv26818
- Dinv23545
- Dinv42086
- Dinv23547
- Dinv12918
- Dinv23546
